ADP-L-glycero-beta-D-manno-heptose biosynthesis in Erwinia billingiae Eb661

Class: Nucleotide-sugar biosynthesis. Proteins placed by automatic annotation (unreviewed entries).

Sub-pathway: ADP-L-glycero-beta-D-manno-heptose from D-glycero-beta-D-manno-heptose 7-phosphate
Step 3 of 4: D-glycero-beta-D-manno-heptose 1-phosphate adenylyltransferase (EC 2.7.7.70); D-glycero-beta-D-manno-heptose-7-phosphate kinase (EC 2.7.1.167). Genes: hldE (EbC_38690, D8MX43)
  D-glycero-beta-D-manno-heptose 1-phosphate + ATP + H(+) = ADP-D-glycero-beta-D-manno-heptose + diphosphate [RHEA:27465]
  D-glycero-beta-D-manno-heptose 7-phosphate + ATP = D-glycero-beta-D-manno-heptose 1,7-bisphosphate + ADP + H(+) [RHEA:27473]
Step 4 of 4: ADP-glyceromanno-heptose 6-epimerase (EC 5.1.3.20). Genes: waaD (EbC_00780, D8MKF3)
  ADP-D-glycero-beta-D-manno-heptose = ADP-L-glycero-beta-D-manno-heptose [RHEA:17577]
